Isopentenyl diphosphate biosynthesis via mevalonate pathway in Erysipelothrix inopinata

Class: Isoprenoid biosynthesis. Proteins placed by automatic annotation (unreviewed entries).

Other members. Genes: H9L01_01850 (A0A7G9RZV7), mvk (H9L01_01860, A0A7G9RZV9)
